# Glycerophospholipid metabolism - Plasmodium knowlesi
KEGG pathway pkn00564
Organism: Plasmodium knowlesi (Eukaryotes > Protists > Alveolates > Apicomplexans)
The steps and any description are KEGG's general ones. This genome's genes are matched to them by orthology.
Class: Metabolism > Lipid metabolism

## Phosphatidylethanolamine (PE) biosynthesis, ethanolamine => PE (module M00092, complete in this genome)
1) Ethanolamine => Ethanolamine phosphate. ATP + Ethanolamine <=> ADP + Ethanolamine phosphate (R01468, EC 2.7.1.82). Catalysed by ethanolamine kinase: PKNH_0922400 (7321024).
2) Ethanolamine phosphate => CDP-ethanolamine. CTP + Ethanolamine phosphate <=> Diphosphate + CDP-ethanolamine (R02038, EC 2.7.7.14). Catalysed by ethanolamine-phosphate cytidylyltransferase: PKNH_1253200 (7322206).
3) CDP-ethanolamine => Phosphatidylethanolamine. CDP-ethanolamine + 1,2-Diacyl-sn-glycerol <=> CMP + Phosphatidylethanolamine (R02057, EC 2.7.8.1). Catalysed by ethanolaminephosphotransferase: PKNH_1121500 (7321508).

## Phosphatidylcholine (PC) biosynthesis, choline => PC (module M00090, partly present)
1) Choline => Choline phosphate. ATP + Choline <=> ADP + Choline phosphate (R01021, EC 2.7.1.32). Catalysed by choline kinase: PKNH_1356300 (7322737).
2) Choline phosphate => CDP-choline. CTP + Choline phosphate <=> Diphosphate + CDP-choline (R01890, EC 2.7.7.15). Catalysed by choline-phosphate cytidylyltransferase: PKNH_1417300 (7323572).
3) CDP-choline => Phosphatidylcholine. Reaction R01321. No gene is listed for this step.

## Phosphatidylethanolamine (PE) biosynthesis, PA => PS => PE (module M00093, partly present)
1) Phosphatidate => CDP-diacylglycerol. CTP + Phosphatidate <=> Diphosphate + CDP-diacylglycerol (R01799, EC 2.7.7.41). Catalysed by phosphatidate cytidylyltransferase: PKNH_1348400 (7322891).
2) CDP-diacylglycerol => Phosphatidylserine. Reaction R01800. No gene is listed for this step.
3) Phosphatidylserine => Phosphatidylethanolamine. Phosphatidylserine <=> Phosphatidylethanolamine + CO2 (R02055, EC 4.1.1.65). Catalysed by phosphatidylserine decarboxylase: PKNH_0726300 (7320008).

## Further reactions
* Phosphatidate => 1,2-Diacyl-sn-glycerol. Phosphatidate + H2O <=> 1,2-Diacyl-sn-glycerol + Orthophosphate (R02239, EC 3.1.3.4). Catalysed by phosphatidate phosphatase LPIN: PKNH_0839900 (7320360).
* 1,2-Diacyl-sn-glycerol => Phosphatidate. ATP + 1,2-Diacyl-sn-glycerol <=> ADP + Phosphatidate (R02240, EC 2.7.1.107). Catalysed by diacylglycerol kinase (ATP): PKNH_0729100 (7320037), PKNH_1209600 (7322275).
* Phosphatidylcholine => 1-Acyl-sn-glycero-3-phosphocholine. Phosphatidylcholine + Sterol <=> 1-Acyl-sn-glycero-3-phosphocholine + Steryl ester (R02114, EC 2.3.1.43). Catalysed by lecithin-cholesterol acyltransferase: PKNH_1120200 (7321494).
* sn-Glycerol 3-phosphate <=> Glycerone phosphate. sn-Glycerol 3-phosphate + NAD+ <=> Glycerone phosphate + NADH + H+ (R00842, EC 1.1.1.8). Catalysed by glycerol-3-phosphate dehydrogenase (NAD+): PKNH_0912300 (7320708), PKNH_1435700 (7323256).
* sn-Glycerol 3-phosphate <=> Glycerone phosphate. sn-Glycerol 3-phosphate + FAD <=> Glycerone phosphate + FADH2 (R00848, EC 1.1.5.3). Catalysed by glycerol-3-phosphate dehydrogenase: PKNH_0836300 (7320327).
* sn-Glycerol 3-phosphate => 1-Acyl-sn-glycerol 3-phosphate. sn-Glycerol 3-phosphate + Acyl-CoA <=> 1-Acyl-sn-glycerol 3-phosphate + CoA (R00851, EC 2.3.1.15). Catalysed by glycerol-3-phosphate O-acyltransferase: PKNH_1418900 (7323424); glycerol-3-phosphate O-acyltransferase / dihydroxyacetone phosphate acyltransferase: PKNH_1431900 (7323096).
* Phosphatidylethanolamine => Ethanolamine phosphate + 1,2-Diacyl-sn-glycerol. Phosphatidylethanolamine + H2O <=> 1,2-Diacyl-sn-glycerol + Ethanolamine phosphate (R02052, EC 3.1.4.62). Catalysed by ceramide phosphoethanolamine synthase / phosphatidylethanolamine phospholipase C: PKNH_1125200 (7321544).
* Ethanolamine phosphate => N-Methylethanolamine phosphate. S-Adenosyl-L-methionine + Ethanolamine phosphate <=> S-Adenosyl-L-homocysteine + N-Methylethanolamine phosphate (R02037, EC 2.1.1.103). Catalysed by phosphoethanolamine N-methyltransferase: PKNH_1258400 (7322263).
* N-Methylethanolamine phosphate => Phosphodimethylethanolamine. S-Adenosyl-L-methionine + N-Methylethanolamine phosphate <=> S-Adenosyl-L-homocysteine + Phosphodimethylethanolamine (R06868, EC 2.1.1.103). Catalysed by phosphoethanolamine N-methyltransferase: PKNH_1258400.
* Phosphodimethylethanolamine => Choline phosphate. S-Adenosyl-L-methionine + Phosphodimethylethanolamine <=> S-Adenosyl-L-homocysteine + Choline phosphate (R06869, EC 2.1.1.103). Catalysed by phosphoethanolamine N-methyltransferase: PKNH_1258400.
* Phosphatidylethanolamine => Phosphatidylserine. Phosphatidylethanolamine + L-Serine <=> Phosphatidylserine + Ethanolamine (R07376, EC 2.7.8.29). Catalysed by phosphatidylserine synthase 2: PKNH_1104500 (7321726).
* CDP-diacylglycerol => Phosphatidylglycerophosphate. CDP-diacylglycerol + sn-Glycerol 3-phosphate <=> CMP + Phosphatidylglycerophosphate (R01801, EC 2.7.8.5). Catalysed by CDP-diacylglycerol---glycerol-3-phosphate 3-phosphatidyltransferase: PKNH_1314000 (7319511).
* Phosphatidylglycerol => Cardiolipin. 2 Phosphatidylglycerol <=> Cardiolipin + Glycerol (R07390, EC 2.7.8.-). Catalysed by cardiolipin synthase A/B: PKNH_1140800 (7321619).
* CDP-diacylglycerol => 1-Phosphatidyl-D-myo-inositol. CDP-diacylglycerol + myo-Inositol <=> CMP + 1-Phosphatidyl-D-myo-inositol (R01802, EC 2.7.8.11). Catalysed by CDP-diacylglycerol--inositol 3-phosphatidyltransferase: PKNH_1416300 (7323563).

## Compounds on the reference map, across all species
Acyl-CoA; Acetaldehyde; sn-Glycerol 3-phosphate; Glycerone phosphate; Choline; Phosphatidylcholine; Ethanolamine; CDP-diacylglycerol; CDP-choline; Phosphatidylglycerol; Ethanolamine phosphate; Phosphatidylethanolamine; Phosphatidate; CDP-glycerol; CDP-ethanolamine; Choline phosphate; sn-Glycerol 1-phosphate; 1,2-Diacyl-sn-glycerol; sn-Glycero-3-phosphocholine; 1-Acyl-sn-glycerol 3-phosphate; 1-Phosphatidyl-D-myo-inositol; N-Methylethanolamine phosphate; sn-Glycero-3-phosphoethanolamine; Phosphatidyl-N-methylethanolamine; Acetylcholine; Phosphatidylserine; Acylglycerone phosphate; 1-Acylglycerophosphoinositol; L-Serine-phosphoethanolamine; Phosphatidylglycerophosphate; 2-Acyl-sn-glycerol 3-phosphate; 1-Acyl-sn-glycero-3-phosphocholine; 2-Acyl-sn-glycero-3-phosphocholine; Phosphatidyl-N-dimethylethanolamine; 1-Acyl-sn-glycero-3-phosphoethanolamine; 3-(O-Geranylgeranyl)-sn-glycerol 1-phosphate; 2,3-Bis-(O-geranylgeranyl)-sn-glycerol 1-phosphate; 2-Acyl-sn-glycero-3-phosphoethanolamine; 2-Acyl-sn-glycero-3-phosphoserine; Aminoacyl-phosphatidylglycerol; Cardiolipin; Triethanolamine; Diethanolamine; Phosphodimethylethanolamine; CDP-2,3-bis-(O-geranylgeranyl)-sn-glycerol; 1-Acyl-sn-glycero-3-phosphoserine; 1-Acyl-sn-glycero-3-phosphoglycerol; Monolysocardiolipin; Diacylglycerylhomoserine; Diacylglyceryl-N,N,N-trimethylhomoserine; 2,3-Bis-(O-geranylgeranyl)-sn-glycero-1-phospho-L-serine

## Modules complete in this genome
* Phosphatidylethanolamine (PE) biosynthesis, ethanolamine => PE (M00092)
